Organism: Petunia axillaris
Source: MapMan bin assignment (PLAZA 5.0)

Genes assigned to this bin (85):
Peaxi162Scf00249g00718, Peaxi162Scf00271g00062, Peaxi162Scf00199g00056, Peaxi162Scf00059g00101, Peaxi162Scf00690g00052, Peaxi162Scf00207g00528, Peaxi162Scf00430g00311, Peaxi162Scf01012g00013, Peaxi162Scf00134g00033, Peaxi162Scf00128g10022, Peaxi162Scf00167g00082, Peaxi162Scf00235g00064, Peaxi162Scf00038g02229, Peaxi162Scf01269g00017, Peaxi162Scf01099g00011, Peaxi162Scf00024g00291, Peaxi162Scf00569g00053, Peaxi162Scf00461g00116, Peaxi162Scf00001g00352, Peaxi162Scf01294g00031, Peaxi162Scf00003g04743, Peaxi162Scf00079g02119, Peaxi162Scf00017g03011, Peaxi162Scf00031g00144, Peaxi162Scf00016g00183,
Peaxi162Scf00468g00052, Peaxi162Scf00475g00053, Peaxi162Scf00332g00746, Peaxi162Scf00946g00063, Peaxi162Scf00116g00022, Peaxi162Scf00120g00012, Peaxi162Scf00078g00231, Peaxi162Scf00024g00271, Peaxi162Scf00030g00410, Peaxi162Scf01560g00009, Peaxi162Scf00845g00023, Peaxi162Scf00613g00022, Peaxi162Scf00015g00067, Peaxi162Scf00946g00053, Peaxi162Scf00167g00083, Peaxi162Scf00145g00045, Peaxi162Scf00135g01433, Peaxi162Scf00030g00022, Peaxi162Scf00904g00035, Peaxi162Scf00349g00034, Peaxi162Scf00065g01120, Peaxi162Scf00166g00107, Peaxi162Scf00629g00021, Peaxi162Scf00042g00041, Peaxi162Scf00271g00061,
Peaxi162Scf00025g03116, Peaxi162Scf00271g00053, Peaxi162Scf00003g01526, Peaxi162Scf00021g00069, Peaxi162Scf00031g00042, Peaxi162Scf01333g10014, Peaxi162Scf00102g01717, Peaxi162Scf00152g00009, Peaxi162Scf00463g10017, Peaxi162Scf00450g00513, Peaxi162Scf00260g00062, Peaxi162Scf00167g00084, Peaxi162Scf00207g01542, Peaxi162Scf00334g00123, Peaxi162Scf01353g00002, Peaxi162Scf00382g00051, Peaxi162Scf01066g00013, Peaxi162Scf00243g00151, Peaxi162Scf00424g00042, Peaxi162Scf00078g00195, Peaxi162Scf00243g00102, Peaxi162Scf00078g00211, Peaxi162Scf00618g00058, Peaxi162Scf00078g00181, Peaxi162Scf00475g00061,
Peaxi162Scf00024g00272, Peaxi162Scf00332g00325, Peaxi162Scf00314g00628, Peaxi162Scf00102g00814, Peaxi162Scf00382g00043, Peaxi162Scf00271g00057, Peaxi162Scf00073g01424, Peaxi162Scf00390g10026, Peaxi162Scf00461g00112, Peaxi162Scf00074g00125

MapMan bin: RNA biosynthesis > transcriptional regulation > AP2/ERF  transcription factor superfamily > transcription factor (ERF)
Identifier: 15.5.7.1
Parent bin: RNA biosynthesis > transcriptional regulation > AP2/ERF  transcription factor superfamily
